Pathway: Arginine biosynthesis - Allofrancisella frigidaquae
KEGG pathway afri00220
Organism: Allofrancisella frigidaquae (Prokaryotes > Bacteria > other Gammaproteobacteria > Allofrancisella)
Genes are placed on KEGG's reference pathway by orthology. The organism may not use every step.
Class: Metabolism > Amino acid metabolism

Reactions:
* Ammonia => L-Glutamine. ATP + L-Glutamate + Ammonia <=> ADP + Orthophosphate + L-Glutamine (R00253, EC 6.3.1.2). Catalysed by glutamine synthetase: E3E15_00925.
* L-Glutamine => Carbamoyl phosphate. 2 ATP + L-Glutamine + HCO3- + H2O <=> 2 ADP + Orthophosphate + L-Glutamate + Carbamoyl phosphate (R00575, EC 6.3.5.5). Catalysed by carbamoyl-phosphate synthase large subunit: carB (E3E15_00040); carbamoyl-phosphate synthase small subunit: carA (E3E15_00045).
* L-Arginine => L-Ornithine + Urea. L-Arginine + H2O <=> L-Ornithine + Urea (R00551, EC 3.5.3.1). Catalysed by arginase: E3E15_01590.
* L-Glutamate <=> Ammonia. L-Glutamate + NADP+ + H2O <=> 2-Oxoglutarate + Ammonia + NADPH + H+ (R00248, EC 1.4.1.4). Catalysed by glutamate dehydrogenase (NADP+): E3E15_01165.
* L-Glutamine => Ammonia. L-Glutamine + H2O <=> L-Glutamate + Ammonia (R00256, EC 3.5.1.2, 6.3.5.5). Catalysed by glutaminase: glsA (E3E15_00920); carbamoyl-phosphate synthase large subunit: carB; carbamoyl-phosphate synthase small subunit: carA.
* 2-Oxoglutarate => L-Glutamate. L-Aspartate + 2-Oxoglutarate <=> Oxaloacetate + L-Glutamate (R00355, EC 2.6.1.1). Catalysed by aspartate aminotransferase: E3E15_02290, E3E15_04510, E3E15_04605.

Compounds on the reference map, across all species:
CO2; Ammonia; L-Glutamate; 2-Oxoglutarate; L-Aspartate; L-Arginine; L-Glutamine; L-Ornithine; Urea; Fumarate; Carbamoyl phosphate; L-Citrulline; N-Acetylornithine; N-Acetyl-L-glutamate; Urea-1-carboxylate; N-Acetyl-L-glutamate 5-semialdehyde; N-(L-Arginino)succinate; N-Acetyl-L-glutamate 5-phosphate; N-Acetyl-L-citrulline; LysW-L-glutamate; LysW-L-glutamyl 5-phosphate; LysW-L-glutamate 5-semialdehyde; LysW-L-ornithine

Related pathways:
* Citrate cycle (TCA cycle); Pyrimidine metabolism; Alanine, aspartate and glutamate metabolism; Arginine and proline metabolism; D-Amino acid metabolism; Nitrogen metabolism
